Organism: Dictyocaulus viviparus. Proteins placed by automatic annotation (unreviewed entries).

Sub-pathway: selenocysteinyl-tRNA(Sec) from L-seryl-tRNA(Sec) (archaeal/eukaryal route)
Step 2 of 2: O-phospho-L-seryl-tRNA(Sec):L-selenocysteinyl-tRNA synthase (EC 2.9.1.2). Genes: DICVIV_07913 (A0A0D8XQK0), DICVIV_07912 (A0A0D8XUG9)
  O-phospho-L-seryl-tRNA(Sec) + selenophosphate + H2O = L-selenocysteinyl-tRNA(Sec) + 2 phosphate [RHEA:25041]

Pathway: selenocysteinyl-tRNA(Sec) biosynthesis (aminoacyl-trna biosynthesis) in Dictyocaulus viviparus.
